# DNA replication - Parastagonospora nodorum
KEGG pathway pno03030
Organism: Parastagonospora nodorum (Eukaryotes > Fungi > Ascomycetes > Dothideomycetes)
Projected from a reference pathway through KEGG orthologs, so not all of it need apply to this organism.
Class: Genetic Information Processing > Replication and repair

[Genes]
- SNOG_05578 (SNOG_05579): hypothetical protein [K03469; EC 3.1.26.4]
- SNOG_13731: hypothetical protein [K03469; EC 3.1.26.4]
- SNOG_02875: hypothetical protein [K07466]
- SNOG_04135: hypothetical protein [K04802]
- SNOG_07198 (SNOG_07199): hypothetical protein [K10742; EC 5.6.2.3, 3.1.-.-]
- SNOG_02751: hypothetical protein [K04799; EC 3.1.-.-]
- SNOG_06939 (SNOG_06940): hypothetical protein [K10747; EC 6.5.1.1, 6.5.1.6, 6.5.1.7]
- SNOG_08383: hypothetical protein [K02320; EC 2.7.7.7]
- SNOG_10351: hypothetical protein [K02321]
- SNOG_09645: hypothetical protein [K02684; EC 2.7.7.102]
- SNOG_00097: hypothetical protein [K02685]
- SNOG_10753: hypothetical protein [K02327; EC 2.7.7.7]
- SNOG_03956: hypothetical protein [K02328]
- SNOG_08975: hypothetical protein [K03504]
- SNOG_14048: hypothetical protein [K03505]
- SNOG_11951: hypothetical protein [K02324; EC 2.7.7.7]
- SNOG_09531: hypothetical protein [K02325; EC 2.7.7.7]
- SNOG_03155: hypothetical protein [K02540; EC 5.6.2.3]
- SNOG_06041: hypothetical protein [K02541; EC 5.6.2.3]
- SNOG_03266: hypothetical protein [K02212; EC 5.6.2.3]
- SNOG_15534: hypothetical protein [K02209; EC 5.6.2.3]
- SNOG_14041: hypothetical protein [K02542; EC 5.6.2.3]
- SNOG_03552: hypothetical protein [K02210; EC 5.6.2.3]
- SNOG_07099: hypothetical protein [K10739]
- SNOG_10424: hypothetical protein [K10740]
- SNOG_07641 (SNOG_07642): hypothetical protein [K10754]
- SNOG_01804: hypothetical protein [K10755]
- SNOG_16470: hypothetical protein [K10756]
- SNOG_07660: hypothetical protein [K10756]
- SNOG_01231: hypothetical protein [K10743; EC 3.1.26.4]
- SNOG_13942: hypothetical protein [K10745]
